# Vesicle trafficking > endocytic trafficking > ESCRT-mediated sorting > ESCRT-III complex > associated component VPS60

Organism: Solanum lycopersicum
Source: MapMan bin assignment (MapMan store resource 539)

Genes assigned to this bin (2):
- LOC101248200 (vacuolar protein sorting-associated protein 60.2)
- LOC101259697 (vacuolar protein sorting-associated protein 60.1)

Identifier: 22.3.1.3.6
Parent bin: Vesicle trafficking > endocytic trafficking > ESCRT-mediated sorting > ESCRT-III complex
